AGORA2 Cellulomonas massiliensis MGYG HGUT 01416: Fatty acid synthesis (part 2 of 2)
Organism: Cellulomonas massiliensis MGYG HGUT 01416
123 reactions and 12 genes.

reaction | equation | compartment | EC | gene rule | PMID
3OAR14M15: 14-methyl-3-oxo-pentadecanoyl-ACPNADP+ oxidoreductase | 14-methyl-3-oxo-pentadecanoyl-ACP + proton + Nicotinamide adenine dinucleotide phosphate - reduced <-> 14-methyl-3-hydroxy-pentadecanoyl-ACP + Nicotinamide adenine dinucleotide phosphate | cytosol | 1.1.1.100 | Cellulomonas_massiliensis_MGYG_HGUT_01416__.RAST.CDS.2639 or Cellulomonas_massiliensis_MGYG_HGUT_01416__.RAST.CDS.2043 or Cellulomonas_massiliensis_MGYG_HGUT_01416__.RAST.CDS.356 or Cellulomonas_massiliensis_MGYG_HGUT_01416__.RAST.CDS.1095 | -
EAR140x: enoyl-[acyl-carrier-protein] reductase (NADH) (n-C14:0) | proton + Nicotinamide adenine dinucleotide - reduced + trans-Tetradec-2-enoyl-[acyl-carrier protein] -> Myristoyl-ACP (n-C14:0ACP) + Nicotinamide adenine dinucleotide | cytosol | 1.3.1.9 | Cellulomonas_massiliensis_MGYG_HGUT_01416__.RAST.CDS.2638 | -
3OAS160: 3-oxoacyl-[acyl-carrier-protein] synthase (n-C16:0) | proton + Malonyl-[acyl-carrier protein] + Myristoyl-ACP (n-C14:0ACP) -> 3-Oxohexadecanoyl-[acyl-carrier protein] + acyl carrier protein + Carbon dioxide | cytosol | 2.3.1.41 | Cellulomonas_massiliensis_MGYG_HGUT_01416__.RAST.CDS.2143 and Cellulomonas_massiliensis_MGYG_HGUT_01416__.RAST.CDS.2145 | -
3OAR160: 3-oxoacyl-[acyl-carrier-protein] reductase (n-C16:0) | 3-Oxohexadecanoyl-[acyl-carrier protein] + proton + Nicotinamide adenine dinucleotide phosphate - reduced <-> R-3-hydroxypalmitoyl-[acyl-carrier protein] + Nicotinamide adenine dinucleotide phosphate | cytosol | 1.1.1.100 | Cellulomonas_massiliensis_MGYG_HGUT_01416__.RAST.CDS.1095 or Cellulomonas_massiliensis_MGYG_HGUT_01416__.RAST.CDS.356 or Cellulomonas_massiliensis_MGYG_HGUT_01416__.RAST.CDS.2043 or Cellulomonas_massiliensis_MGYG_HGUT_01416__.RAST.CDS.2639 | -
EAR14M15x: 14-methyl-trans-pentadec-2-enoyl-ACPNAD+ oxidoreductase (A-specific) | 14-methyl-trans-pentadec-2-enoyl-ACP + proton + Nicotinamide adenine dinucleotide - reduced -> 14-methyl-pentadecanoyl-ACP + Nicotinamide adenine dinucleotide | cytosol | 1.3.1.9 | Cellulomonas_massiliensis_MGYG_HGUT_01416__.RAST.CDS.2638 | -
EAR160x: enoyl-[acyl-carrier-protein] reductase (NADH) (n-C16:0) | proton + Nicotinamide adenine dinucleotide - reduced + trans-Hexadec-2-enoyl-[acyl-carrier protein] -> Nicotinamide adenine dinucleotide + Palmitoyl-ACP (n-C16:0ACP) | cytosol | 1.3.1.9 | Cellulomonas_massiliensis_MGYG_HGUT_01416__.RAST.CDS.2638 | -
3OAS180: 3-oxoacyl-[acyl-carrier-protein] synthase (n-C18:0) | proton + Malonyl-[acyl-carrier protein] + Palmitoyl-ACP (n-C16:0ACP) -> 3-Oxooctadecanoyl-[acyl-carrier protein] + acyl carrier protein + Carbon dioxide | cytosol | 2.3.1.41 | Cellulomonas_massiliensis_MGYG_HGUT_01416__.RAST.CDS.2143 and Cellulomonas_massiliensis_MGYG_HGUT_01416__.RAST.CDS.2145 | -
3OAR180: 3-oxoacyl-[acyl-carrier-protein] reductase (n-C18:0) | 3-Oxooctadecanoyl-[acyl-carrier protein] + proton + Nicotinamide adenine dinucleotide phosphate - reduced <-> (R)-3-Hydroxyoctadecanoyl-[acyl-carrier protein] + Nicotinamide adenine dinucleotide phosphate | cytosol | 1.1.1.100 | Cellulomonas_massiliensis_MGYG_HGUT_01416__.RAST.CDS.356 or Cellulomonas_massiliensis_MGYG_HGUT_01416__.RAST.CDS.1095 or Cellulomonas_massiliensis_MGYG_HGUT_01416__.RAST.CDS.2639 or Cellulomonas_massiliensis_MGYG_HGUT_01416__.RAST.CDS.2043 | -
EAR180x: enoyl-[acyl-carrier-protein] reductase (NADH) (n-C18:0) | proton + Nicotinamide adenine dinucleotide - reduced + trans-octadec-2-enoyl-[acyl-carrier protein] -> Nicotinamide adenine dinucleotide + Octadecanoyl-ACP (n-C18:0ACP) | cytosol | 1.3.1.9 | Cellulomonas_massiliensis_MGYG_HGUT_01416__.RAST.CDS.2638 | -
EAR40x: enoyl-[acyl-carrier-protein] reductase (NADH) (n-C4:0) | But-2-enoyl-[acyl-carrier protein] + proton + Nicotinamide adenine dinucleotide - reduced -> Butyryl-ACP (n-C4:0ACP) + Nicotinamide adenine dinucleotide | cytosol | 1.3.1.9 | Cellulomonas_massiliensis_MGYG_HGUT_01416__.RAST.CDS.2638 | -
3OAS60: 3-oxoacyl-[acyl-carrier-protein] synthase (n-C6:0) | Butyryl-ACP (n-C4:0ACP) + proton + Malonyl-[acyl-carrier protein] -> 3-Oxohexanoyl-[acyl-carrier protein] + acyl carrier protein + Carbon dioxide | cytosol | 2.3.1.41 | Cellulomonas_massiliensis_MGYG_HGUT_01416__.RAST.CDS.2143 and Cellulomonas_massiliensis_MGYG_HGUT_01416__.RAST.CDS.2145 | -
3OAR60: 3-oxoacyl-[acyl-carrier-protein] reductase (n-C6:0) | 3-Oxohexanoyl-[acyl-carrier protein] + proton + Nicotinamide adenine dinucleotide phosphate - reduced <-> (R)-3-Hydroxyhexanoyl-[acyl-carrier protein] + Nicotinamide adenine dinucleotide phosphate | cytosol | 1.1.1.100 | Cellulomonas_massiliensis_MGYG_HGUT_01416__.RAST.CDS.356 or Cellulomonas_massiliensis_MGYG_HGUT_01416__.RAST.CDS.1095 or Cellulomonas_massiliensis_MGYG_HGUT_01416__.RAST.CDS.2639 or Cellulomonas_massiliensis_MGYG_HGUT_01416__.RAST.CDS.2043 | -
EAR4M5x: 4-methyl-trans-pent-2-enoyl-ACPNAD+ oxidoreductase (A-specific) | 4-methyl-trans-pent-2-enoyl-ACP + proton + Nicotinamide adenine dinucleotide - reduced -> 4-methyl-pentanoyl-ACP + Nicotinamide adenine dinucleotide | cytosol | 1.3.1.9 | Cellulomonas_massiliensis_MGYG_HGUT_01416__.RAST.CDS.2638 | -
3OAS4M5: 4-methyl-pentanoyl-ACPmalonyl-[acyl-carrier-protein] C-acyltransferase (decarboxylating) | 4-methyl-pentanoyl-ACP + proton + Malonyl-[acyl-carrier protein] -> 6-methyl-3-oxo-heptanoyl-ACP + acyl carrier protein + Carbon dioxide | cytosol | 2.3.1.41 | Cellulomonas_massiliensis_MGYG_HGUT_01416__.RAST.CDS.2145 and Cellulomonas_massiliensis_MGYG_HGUT_01416__.RAST.CDS.2143 | -
3OAR6M7: 6-methyl-3-oxo-heptanoyl-ACPNADP+ oxidoreductase | 6-methyl-3-oxo-heptanoyl-ACP + proton + Nicotinamide adenine dinucleotide phosphate - reduced <-> 6-methyl-3-hydroxy-heptanoyl-ACP + Nicotinamide adenine dinucleotide phosphate | cytosol | 1.1.1.100 | Cellulomonas_massiliensis_MGYG_HGUT_01416__.RAST.CDS.2639 or Cellulomonas_massiliensis_MGYG_HGUT_01416__.RAST.CDS.2043 or Cellulomonas_massiliensis_MGYG_HGUT_01416__.RAST.CDS.356 or Cellulomonas_massiliensis_MGYG_HGUT_01416__.RAST.CDS.1095 | -
EAR60x: enoyl-[acyl-carrier-protein] reductase (NADH) (n-C6:0) | proton + Nicotinamide adenine dinucleotide - reduced + trans-Hex-2-enoyl-[acyl-carrier protein] -> Hexanoyl-ACP (n-C6:0ACP) + Nicotinamide adenine dinucleotide | cytosol | 1.3.1.9 | Cellulomonas_massiliensis_MGYG_HGUT_01416__.RAST.CDS.2638 | -
3OAS80: 3-oxoacyl-[acyl-carrier-protein] synthase (n-C8:0) | proton + Hexanoyl-ACP (n-C6:0ACP) + Malonyl-[acyl-carrier protein] -> 3-Oxooctanoyl-[acyl-carrier protein] + acyl carrier protein + Carbon dioxide | cytosol | 2.3.1.41 | Cellulomonas_massiliensis_MGYG_HGUT_01416__.RAST.CDS.2145 and Cellulomonas_massiliensis_MGYG_HGUT_01416__.RAST.CDS.2143 | -
3OAR80: 3-oxoacyl-[acyl-carrier-protein] reductase (n-C8:0) | 3-Oxooctanoyl-[acyl-carrier protein] + proton + Nicotinamide adenine dinucleotide phosphate - reduced <-> (R)-3-Hydroxyoctanoyl-[acyl-carrier protein] + Nicotinamide adenine dinucleotide phosphate | cytosol | 1.1.1.100 | Cellulomonas_massiliensis_MGYG_HGUT_01416__.RAST.CDS.2043 or Cellulomonas_massiliensis_MGYG_HGUT_01416__.RAST.CDS.2639 or Cellulomonas_massiliensis_MGYG_HGUT_01416__.RAST.CDS.1095 or Cellulomonas_massiliensis_MGYG_HGUT_01416__.RAST.CDS.356 | -
EAR6M7x: 6-methyl-trans-hept-2-enoyl-ACPNAD+ oxidoreductase (A-specific) | 6-methyl-trans-hept-2-enoyl-ACP + proton + Nicotinamide adenine dinucleotide - reduced -> 6-methyl-heptanoyl-ACP + Nicotinamide adenine dinucleotide | cytosol | 1.3.1.9 | Cellulomonas_massiliensis_MGYG_HGUT_01416__.RAST.CDS.2638 | -
3OAS6M7: 6-methyl-heptanoyl-ACPmalonyl-[acyl-carrier-protein] C-acyltransferase (decarboxylating) | 6-methyl-heptanoyl-ACP + proton + Malonyl-[acyl-carrier protein] -> 8-methyl-3-oxo-nonanoyl-ACP + acyl carrier protein + Carbon dioxide | cytosol | 2.3.1.41 | Cellulomonas_massiliensis_MGYG_HGUT_01416__.RAST.CDS.2143 and Cellulomonas_massiliensis_MGYG_HGUT_01416__.RAST.CDS.2145 | -
3OAR8M9: 8-methyl-3-oxo-nonanoyl-ACPNADP+ oxidoreductase | 8-methyl-3-oxo-nonanoyl-ACP + proton + Nicotinamide adenine dinucleotide phosphate - reduced <-> 8-methyl-3-hydroxy-nonanoyl-ACP + Nicotinamide adenine dinucleotide phosphate | cytosol | 1.1.1.100 | Cellulomonas_massiliensis_MGYG_HGUT_01416__.RAST.CDS.356 or Cellulomonas_massiliensis_MGYG_HGUT_01416__.RAST.CDS.1095 or Cellulomonas_massiliensis_MGYG_HGUT_01416__.RAST.CDS.2639 or Cellulomonas_massiliensis_MGYG_HGUT_01416__.RAST.CDS.2043 | -
EAR80x: enoyl-[acyl-carrier-protein] reductase (NADH) (n-C8:0) | proton + Nicotinamide adenine dinucleotide - reduced + trans-Oct-2-enoyl-[acyl-carrier protein] -> Nicotinamide adenine dinucleotide + Octanoyl-ACP (n-C8:0ACP) | cytosol | 1.3.1.9 | Cellulomonas_massiliensis_MGYG_HGUT_01416__.RAST.CDS.2638 | -
3OAS100: 3-oxoacyl-[acyl-carrier-protein] synthase (n-C10:0) | proton + Malonyl-[acyl-carrier protein] + Octanoyl-ACP (n-C8:0ACP) -> 3-Oxodecanoyl-[acyl-carrier protein] + acyl carrier protein + Carbon dioxide | cytosol | 2.3.1.41 | Cellulomonas_massiliensis_MGYG_HGUT_01416__.RAST.CDS.2143 and Cellulomonas_massiliensis_MGYG_HGUT_01416__.RAST.CDS.2145 | -
3OAR100: 3-oxoacyl-[acyl-carrier-protein] reductase (n-C10:0) | 3-Oxodecanoyl-[acyl-carrier protein] + proton + Nicotinamide adenine dinucleotide phosphate - reduced <-> (R)-3-Hydroxydecanoyl-[acyl-carrier protein] + Nicotinamide adenine dinucleotide phosphate | cytosol | 1.1.1.100 | Cellulomonas_massiliensis_MGYG_HGUT_01416__.RAST.CDS.2639 or Cellulomonas_massiliensis_MGYG_HGUT_01416__.RAST.CDS.2043 or Cellulomonas_massiliensis_MGYG_HGUT_01416__.RAST.CDS.356 or Cellulomonas_massiliensis_MGYG_HGUT_01416__.RAST.CDS.1095 | -
EAR8M9x: 8-methyl-trans-non-2-enoyl-ACPNAD+ oxidoreductase (A-specific) | 8-methyl-trans-non-2-enoyl-ACP + proton + Nicotinamide adenine dinucleotide - reduced -> 8-methyl-nonanoyl-ACP + Nicotinamide adenine dinucleotide | cytosol | 1.3.1.9 | Cellulomonas_massiliensis_MGYG_HGUT_01416__.RAST.CDS.2638 | -
3OAS8M9: 8-methyl-nonanoyl-ACPmalonyl-[acyl-carrier-protein] C-acyltransferase (decarboxylating) | 8-methyl-nonanoyl-ACP + proton + Malonyl-[acyl-carrier protein] -> 10-methyl-3-oxo-undecanoyl-ACP + acyl carrier protein + Carbon dioxide | cytosol | 2.3.1.41 | Cellulomonas_massiliensis_MGYG_HGUT_01416__.RAST.CDS.2145 and Cellulomonas_massiliensis_MGYG_HGUT_01416__.RAST.CDS.2143 | -
3OAR10M11: 10-methyl-3-oxo-undecanoyl-ACPNADP+ oxidoreductase | 10-methyl-3-oxo-undecanoyl-ACP + proton + Nicotinamide adenine dinucleotide phosphate - reduced <-> 10-methyl-3-hydroxy-undecanoyl-ACP + Nicotinamide adenine dinucleotide phosphate | cytosol | 1.1.1.100 | Cellulomonas_massiliensis_MGYG_HGUT_01416__.RAST.CDS.1095 or Cellulomonas_massiliensis_MGYG_HGUT_01416__.RAST.CDS.356 or Cellulomonas_massiliensis_MGYG_HGUT_01416__.RAST.CDS.2043 or Cellulomonas_massiliensis_MGYG_HGUT_01416__.RAST.CDS.2639 | -
ECOAH12: 3-hydroxyacyl-CoA dehydratase (3-hydroxyisobutyryl-CoA) | 2-Methylprop-2-enoyl-CoA + Water -> (S)-3-Hydroxyisobutyryl-CoA | cytosol | 4.2.1.17 | Cellulomonas_massiliensis_MGYG_HGUT_01416__.RAST.CDS.2281 | -
ECOAH9: 2-Methylprop-2-enoyl-CoA (2-Methylbut-2-enoyl-CoA) | 2-methylcrotonoyl-CoA(4-) + Water <-> (2S,3S)-3-hydroxy-2-methylbutanoyl-CoA(4-) | cytosol | 4.2.1.17 | Cellulomonas_massiliensis_MGYG_HGUT_01416__.RAST.CDS.2281 | -
HACD9: 3-hydroxyacyl-CoA dehydrogenase (2-Methylacetoacetyl-CoA) | (2S,3S)-3-hydroxy-2-methylbutanoyl-CoA(4-) + Nicotinamide adenine dinucleotide <-> 2-methylacetoacetyl-CoA(4-) + proton + Nicotinamide adenine dinucleotide - reduced | cytosol | 1.1.1.35 | unknown gene and Cellulomonas_massiliensis_MGYG_HGUT_01416__.RAST.CDS.2281 | -
FACOAL140i: Fatty-Acid- Coenzyme A Ligase (Tetradecanoate) | ATP + Coenzyme A + tetradecanoate (n-C14:0) -> AMP + Diphosphate + Tetradecanoyl-CoA (n-C14:0CoA) | cytosol | 6.2.1.3 | Cellulomonas_massiliensis_MGYG_HGUT_01416__.RAST.CDS.2879 or Cellulomonas_massiliensis_MGYG_HGUT_01416__.RAST.CDS.2229 or Cellulomonas_massiliensis_MGYG_HGUT_01416__.RAST.CDS.1404 | -
FACOAL160i: C160 Fatty Acid Activation | ATP + Coenzyme A + Hexadecanoate (n-C16:0) -> AMP + Palmitoyl-CoA (n-C16:0CoA) + Diphosphate | cytosol | 6.2.1.3 | Cellulomonas_massiliensis_MGYG_HGUT_01416__.RAST.CDS.2229 or Cellulomonas_massiliensis_MGYG_HGUT_01416__.RAST.CDS.2879 or Cellulomonas_massiliensis_MGYG_HGUT_01416__.RAST.CDS.1404 | -
FACOAL161: Fatty-Acid- Coenzyme A Ligase (Hexadecenoate) | ATP + Coenzyme A + Hexadecenoate (n-C16:1) <-> AMP + Hexadecenoyl-CoA (n-C16:1CoA) + Diphosphate | cytosol | - | Cellulomonas_massiliensis_MGYG_HGUT_01416__.RAST.CDS.2879 or Cellulomonas_massiliensis_MGYG_HGUT_01416__.RAST.CDS.2229 or Cellulomonas_massiliensis_MGYG_HGUT_01416__.RAST.CDS.1404 | -
FACOAL180i: C180 Fatty Acid Activation | ATP + Coenzyme A + octadecanoate (n-C18:0) -> AMP + Diphosphate + Stearoyl-CoA (n-C18:0CoA) | cytosol | 6.2.1.3 | Cellulomonas_massiliensis_MGYG_HGUT_01416__.RAST.CDS.1404 or Cellulomonas_massiliensis_MGYG_HGUT_01416__.RAST.CDS.2879 or Cellulomonas_massiliensis_MGYG_HGUT_01416__.RAST.CDS.2229 | -
FACOAL181i: C181 Fatty Acid Activation | ATP + Coenzyme A + octadecenoate (n-C18:1) -> AMP + Octadecenoyl-CoA (n-C18:1CoA) + Diphosphate | cytosol | 6.2.1.3 | Cellulomonas_massiliensis_MGYG_HGUT_01416__.RAST.CDS.2879 or Cellulomonas_massiliensis_MGYG_HGUT_01416__.RAST.CDS.2229 or Cellulomonas_massiliensis_MGYG_HGUT_01416__.RAST.CDS.1404 | -
FACOALAI15: fatty-acid--CoA ligase (ANTEISO15) | ATP + Coenzyme A + Fatty acid (Anteiso-C15:0) <-> fa4coa,Anteiso-C15:0 CoA Anteisopentadecanoyl-CoA + AMP + Diphosphate | cytosol | 6.2.1.3 | Cellulomonas_massiliensis_MGYG_HGUT_01416__.RAST.CDS.2229 or Cellulomonas_massiliensis_MGYG_HGUT_01416__.RAST.CDS.2879 or Cellulomonas_massiliensis_MGYG_HGUT_01416__.RAST.CDS.1404 | -
FACOALAI17: fatty-acid--CoA ligase (ANTEISO17) | ATP + Coenzyme A + Fatty acid (Anteiso-C17:0) <-> fa12coa,Anteiso-C17:0 CoA Anteisoheptadecanoyl-CoA + AMP + Diphosphate | cytosol | 6.2.1.3 | Cellulomonas_massiliensis_MGYG_HGUT_01416__.RAST.CDS.1404 or Cellulomonas_massiliensis_MGYG_HGUT_01416__.RAST.CDS.2229 or Cellulomonas_massiliensis_MGYG_HGUT_01416__.RAST.CDS.2879 | -
FACOALI14: fatty-acid--CoA ligase (ISO14) | ATP + Coenzyme A + Fatty acid (Iso-C14:0) <-> AMP + fa1coa,Iso-C14:0 CoA Isotetradecanoyl-CoA + Diphosphate | cytosol | 6.2.1.3 | Cellulomonas_massiliensis_MGYG_HGUT_01416__.RAST.CDS.2229 or Cellulomonas_massiliensis_MGYG_HGUT_01416__.RAST.CDS.2879 or Cellulomonas_massiliensis_MGYG_HGUT_01416__.RAST.CDS.1404 | -
FACOALI15: fatty-acid--CoA ligase (ISO15) | ATP + Coenzyme A + Fatty acid (Iso-C15:0) <-> AMP + fa3coa,Iso-C15:0 CoA Isopentadecanoyl-CoA + Diphosphate | cytosol | 6.2.1.3 | Cellulomonas_massiliensis_MGYG_HGUT_01416__.RAST.CDS.1404 or Cellulomonas_massiliensis_MGYG_HGUT_01416__.RAST.CDS.2229 or Cellulomonas_massiliensis_MGYG_HGUT_01416__.RAST.CDS.2879 | -
FACOALI16: fatty-acid--CoA ligase (ISO16) | ATP + Coenzyme A + Fatty acid (iso-C16:0) <-> AMP + fa6coa,Iso-C16:0 CoA Isohexadecanoyl-CoA + Diphosphate | cytosol | 6.2.1.3 | Cellulomonas_massiliensis_MGYG_HGUT_01416__.RAST.CDS.2229 or Cellulomonas_massiliensis_MGYG_HGUT_01416__.RAST.CDS.2879 or Cellulomonas_massiliensis_MGYG_HGUT_01416__.RAST.CDS.1404 | -
FACOALI17: fatty-acid--CoA ligase (ISO17) | ATP + Coenzyme A + Fatty acid (Iso-C17:0) <-> AMP + fa11coa, Iso-C17:0 CoA Isoheptadecanoyl-CoA + Diphosphate | cytosol | 6.2.1.3 | Cellulomonas_massiliensis_MGYG_HGUT_01416__.RAST.CDS.2229 or Cellulomonas_massiliensis_MGYG_HGUT_01416__.RAST.CDS.2879 or Cellulomonas_massiliensis_MGYG_HGUT_01416__.RAST.CDS.1404 | -
HACD1: 3-hydroxyacyl-CoA dehydrogenase (acetoacetyl-CoA) | Acetoacetyl-CoA + proton + Nicotinamide adenine dinucleotide - reduced <-> (S)-3-hydroxybutanoyl-CoA(4-) + Nicotinamide adenine dinucleotide | cytosol | 1.1.1.35 | unknown gene and Cellulomonas_massiliensis_MGYG_HGUT_01416__.RAST.CDS.2281 | -
ECOAH1: 3-hydroxyacyl-CoA dehydratase (3-hydroxybutanoyl-CoA) | (S)-3-hydroxybutanoyl-CoA(4-) <-> crotonoyl-CoA(4-) + Water | cytosol | 4.2.1.17 | Cellulomonas_massiliensis_MGYG_HGUT_01416__.RAST.CDS.2281 | -
HACD2: 3-hydroxyacyl-CoA dehydrogenase (3-oxohexanoyl-CoA) | 3-Oxohexanoyl-CoA + proton + Nicotinamide adenine dinucleotide - reduced <-> (S)-3-Hydroxyhexanoyl-CoA + Nicotinamide adenine dinucleotide | cytosol | 1.1.1.35 | Cellulomonas_massiliensis_MGYG_HGUT_01416__.RAST.CDS.2281 and unknown gene | -
HACD3: 3-hydroxyacyl-CoA dehydrogenase (3-oxooctanoyl-CoA) | 3-Oxooctanoyl-CoA + proton + Nicotinamide adenine dinucleotide - reduced <-> (S)-3-Hydroxyoctanoyl-CoA + Nicotinamide adenine dinucleotide | cytosol | 1.1.1.35 | unknown gene and Cellulomonas_massiliensis_MGYG_HGUT_01416__.RAST.CDS.2281 | -
ECOAH3: 3-hydroxyacyl-CoA dehydratase (3-hydroxyoctanoyl-CoA) | (S)-3-Hydroxyoctanoyl-CoA <-> Water + trans-Oct-2-enoyl-CoA | cytosol | 4.2.1.17 | Cellulomonas_massiliensis_MGYG_HGUT_01416__.RAST.CDS.2281 | -
ACOAD3rev: acyl-CoA dehydrogenase (octanoyl-CoA), reversed | proton + Nicotinamide adenine dinucleotide - reduced + trans-Oct-2-enoyl-CoA -> Nicotinamide adenine dinucleotide + Octanoyl-CoA (n-C8:0CoA) | cytosol | 1.3.8.7, 1.3.8.8 | Cellulomonas_massiliensis_MGYG_HGUT_01416__.RAST.CDS.2528 | -
HACD4: 3-hydroxyacyl-CoA dehydrogenase (3-oxodecanoyl-CoA) | 3-Oxodecanoyl-CoA + proton + Nicotinamide adenine dinucleotide - reduced <-> (S)-3-Hydroxydecanoyl-CoA + Nicotinamide adenine dinucleotide | cytosol | 1.1.1.35 | unknown gene and Cellulomonas_massiliensis_MGYG_HGUT_01416__.RAST.CDS.2281 | -
ECOAH4: 3-hydroxyacyl-CoA dehydratase (3-hydroxydecanoyl-CoA) | (S)-3-Hydroxydecanoyl-CoA <-> trans-Dec-2-enoyl-CoA + Water | cytosol | 4.2.1.17 | Cellulomonas_massiliensis_MGYG_HGUT_01416__.RAST.CDS.2281 | -
ACOAD4rev: acyl-CoA dehydrogenase (decanoyl-CoA), reversed | trans-Dec-2-enoyl-CoA + proton + Nicotinamide adenine dinucleotide - reduced -> Decanoyl-CoA (n-C10:0CoA) + Nicotinamide adenine dinucleotide | cytosol | 1.3.8.7, 1.3.8.8 | Cellulomonas_massiliensis_MGYG_HGUT_01416__.RAST.CDS.2528 | -
HACD5: 3-hydroxyacyl-CoA dehydrogenase (3-oxododecanoyl-CoA) | 3-Oxododecanoyl-CoA + proton + Nicotinamide adenine dinucleotide - reduced <-> (S)-3-Hydroxydodecanoyl-CoA + Nicotinamide adenine dinucleotide | cytosol | 1.1.1.35 | unknown gene and Cellulomonas_massiliensis_MGYG_HGUT_01416__.RAST.CDS.2281 | -
ECOAH5: 3-hydroxyacyl-CoA dehydratase (3-hydroxydodecanoyl-CoA) | (S)-3-Hydroxydodecanoyl-CoA <-> trans-Dodec-2-enoyl-CoA + Water | cytosol | 4.2.1.17 | Cellulomonas_massiliensis_MGYG_HGUT_01416__.RAST.CDS.2281 | -
ACOAD5rev: acyl-CoA dehydrogenase (dodecanoyl-CoA), reversed | trans-Dodec-2-enoyl-CoA + proton + Nicotinamide adenine dinucleotide - reduced -> Dodecanoyl-CoA (n-C12:0CoA) + Nicotinamide adenine dinucleotide | cytosol | 1.3.8.7, 1.3.8.8 | Cellulomonas_massiliensis_MGYG_HGUT_01416__.RAST.CDS.2528 | -
HACD6: 3-hydroxyacyl-CoA dehydrogenase (3-oxotetradecanoyl-CoA) | 3-Oxotetradecanoyl-CoA + proton + Nicotinamide adenine dinucleotide - reduced <-> (S)-3-Hydroxytetradecanoyl-CoA + Nicotinamide adenine dinucleotide | cytosol | 1.1.1.35 | unknown gene and Cellulomonas_massiliensis_MGYG_HGUT_01416__.RAST.CDS.2281 | -
ECOAH6: 3-hydroxyacyl-CoA dehydratase (3-hydroxytetradecanoyl-CoA) | (S)-3-Hydroxytetradecanoyl-CoA <-> Water + trans-Tetradec-2-enoyl-CoA | cytosol | 4.2.1.17 | Cellulomonas_massiliensis_MGYG_HGUT_01416__.RAST.CDS.2281 | -
ACOAD6rev: acyl-CoA dehydrogenase (tetradecanoyl-CoA), reversed | proton + Nicotinamide adenine dinucleotide - reduced + trans-Tetradec-2-enoyl-CoA -> Nicotinamide adenine dinucleotide + Tetradecanoyl-CoA (n-C14:0CoA) | cytosol | 1.3.8.7, 1.3.8.8 | Cellulomonas_massiliensis_MGYG_HGUT_01416__.RAST.CDS.2528 | -
HACD7: 3-hydroxyacyl-CoA dehydrogenase (3-oxohexadecanoyl-CoA) | 3-oxopalmitoyl-CoA(4-) + proton + Nicotinamide adenine dinucleotide - reduced <-> (S)-3-Hydroxyhexadecanoyl-CoA + Nicotinamide adenine dinucleotide | cytosol | 1.1.1.35 | Cellulomonas_massiliensis_MGYG_HGUT_01416__.RAST.CDS.2281 and unknown gene | -
ECOAH7: 3-hydroxyacyl-CoA dehydratase (3-hydroxyhexadecanoyl-CoA) | (S)-3-Hydroxyhexadecanoyl-CoA <-> Water + trans-Hexadec-2-enoyl-CoA | cytosol | 4.2.1.17 | Cellulomonas_massiliensis_MGYG_HGUT_01416__.RAST.CDS.2281 | -
ACOAD7i: acyl-CoA dehydrogenase (hexadecanoyl-CoA), irreversible | proton + trans-Hexadec-2-enoyl-CoA + Nicotinamide adenine dinucleotide - reduced -> Nicotinamide adenine dinucleotide + Palmitoyl-CoA (n-C16:0CoA) | cytosol | 1.3.8.7, 1.3.8.8 | Cellulomonas_massiliensis_MGYG_HGUT_01416__.RAST.CDS.2528 | -
HADPCOADH3: 3-hydroxyadipyl-CoA dehydrogenase (NADH) | (3S)-3-Hydroxyadipyl-CoA + Nicotinamide adenine dinucleotide -> proton + Nicotinamide adenine dinucleotide - reduced + 3-Oxoadipyl-CoA | cytosol | 1.1.1.35 | unknown gene and Cellulomonas_massiliensis_MGYG_HGUT_01416__.RAST.CDS.2281 | -
KAS14: beta-ketoacyl-ACP synthase | Acetyl-ACP + proton + Malonyl-[acyl-carrier protein] -> acyl carrier protein + Acetoacetyl-ACP + Carbon dioxide | cytosol | 2.3.1.41 | Cellulomonas_massiliensis_MGYG_HGUT_01416__.RAST.CDS.2143 and Cellulomonas_massiliensis_MGYG_HGUT_01416__.RAST.CDS.2145 | -
3OAR40: 3-oxoacyl-[acyl-carrier-protein] reductase (n-C4:0) | Acetoacetyl-ACP + proton + Nicotinamide adenine dinucleotide phosphate - reduced <-> (3R)-3-Hydroxyacyl-[acyl-carrier protein] + Nicotinamide adenine dinucleotide phosphate | cytosol | 1.1.1.100 | Cellulomonas_massiliensis_MGYG_HGUT_01416__.RAST.CDS.2639 or Cellulomonas_massiliensis_MGYG_HGUT_01416__.RAST.CDS.2043 or Cellulomonas_massiliensis_MGYG_HGUT_01416__.RAST.CDS.356 or Cellulomonas_massiliensis_MGYG_HGUT_01416__.RAST.CDS.1095 | -